Malonyl-CoA biosynthesis in Micromonospora halophytica

Class: Lipid metabolism. Proteins placed by automatic annotation (unreviewed entries).

Sub-pathway: malonyl-CoA from acetyl-CoA
Step 1 of 1: acetyl-CoA carboxytransferase (EC 2.1.3.15). Genes: accD (GA0070560_104171, A0A1C5HIA9)
  N(6)-carboxybiotinyl-L-lysyl-[protein] + acetyl-CoA = N(6)-biotinyl-L-lysyl-[protein] + malonyl-CoA [RHEA:54728]
